L-proline degradation into L-glutamate in Intrasporangium chromatireducens Q5-1

Class: Amino-acid degradation. Proteins placed by automatic annotation (unreviewed entries).

Sub-pathway: L-glutamate from L-proline
Step 1 of 2: proline dehydrogenase (EC 1.5.5.2). Genes: N864_12140 (W9GLH6), N864_02050 (W9GLS7)
  L-proline + a quinone = (S)-1-pyrroline-5-carboxylate + a quinol + H(+) [RHEA:23784]
